Pathway: Pyruvate metabolism - Microbacterium arborescens
KEGG pathway mark00620
Organism: Microbacterium arborescens (Prokaryotes > Bacteria > Actinomycetota > Microbacterium)
The steps and any description are KEGG's general ones. This genome's genes are matched to them by orthology.
Class: Metabolism > Carbohydrate metabolism

Pyruvate oxidation, pyruvate => acetyl-CoA (module M00307, complete in this genome):
(1) Pyruvate + Thiamin diphosphate => 2-(alpha-Hydroxyethyl)thiamine diphosphate. Pyruvate + Thiamin diphosphate <=> 2-(alpha-Hydroxyethyl)thiamine diphosphate + CO2 (R00014, EC 1.2.4.1). Catalysed by pyruvate dehydrogenase E1 component: aceE (QUC20_06375).
(2) 2-(alpha-Hydroxyethyl)thiamine diphosphate + Enzyme N6-(lipoyl)lysine <=> [Dihydrolipoyllysine-residue acetyltransferase] S-acetyldihydrolipoyllysine + Thiamin diphosphate (R03270, EC 1.2.4.1). Catalysed by pyruvate dehydrogenase E1 component: aceE.
(3) [Dihydrolipoyllysine-residue acetyltransferase] S-acetyldihydrolipoyllysine <=> Acetyl-CoA + Enzyme N6-(dihydrolipoyl)lysine. Acetyl-CoA + Enzyme N6-(dihydrolipoyl)lysine <=> CoA + [Dihydrolipoyllysine-residue acetyltransferase] S-acetyldihydrolipoyllysine (R02569, EC 2.3.1.12). Catalysed by pyruvate dehydrogenase E2 component (dihydrolipoyllysine-residue acetyltransferase): sucB (QUC20_06475).
- Alternative to steps 1-3: Pyruvate => Acetyl-CoA. Pyruvate + CoA + NAD+ <=> Acetyl-CoA + CO2 + NADH + H+ (R00209, EC 1.2.1.104). Catalysed by pyruvate dehydrogenase E1 component: aceE; dihydrolipoyl dehydrogenase: lpdA (QUC20_05710), lpdA (QUC20_06480); pyruvate dehydrogenase E2 component (dihydrolipoyllysine-residue acetyltransferase): sucB.
(4) Enzyme N6-(dihydrolipoyl)lysine <=> Enzyme N6-(lipoyl)lysine. Enzyme N6-(dihydrolipoyl)lysine + NAD+ <=> Enzyme N6-(lipoyl)lysine + NADH + H+ (R07618, EC 1.8.1.4). Catalysed by dihydrolipoyl dehydrogenase: lpdA.

Phosphate acetyltransferase-acetate kinase pathway, acetyl-CoA => acetate (module M00579, complete in this genome):
(1) Acetyl-CoA <=> Acetyl phosphate. Acetyl-CoA + Orthophosphate <=> CoA + Acetyl phosphate (R00230, EC 2.3.1.8). Catalysed by phosphate acetyltransferase: pta (QUC20_04700).
(2) Acetyl phosphate <=> Acetate. ATP + Acetate <=> ADP + Acetyl phosphate (R00315, EC 2.7.2.1). Catalysed by acetate kinase: QUC20_04705.

CAM (Crassulacean acid metabolism), dark (module M00168, complete in this genome):
(1) Phosphoenolpyruvate + CO2 => Oxaloacetate. Orthophosphate + Oxaloacetate <=> H2O + Phosphoenolpyruvate + CO2 (R00345, EC 4.1.1.31). Catalysed by phosphoenolpyruvate carboxylase: QUC20_09280.
(2) Oxaloacetate <=> (S)-Malate. (S)-Malate + NAD+ <=> Oxaloacetate + NADH + H+ (R00342, EC 1.1.1.37). Catalysed by malate dehydrogenase: QUC20_01260.

Further reactions:
- Phosphoenolpyruvate => Pyruvate. ATP + Pyruvate <=> ADP + Phosphoenolpyruvate (R00200, EC 2.7.1.40). Catalysed by pyruvate kinase: pyk (QUC20_08555).
- Acetyl phosphate => Acetate. Acetyl phosphate + H2O <=> Acetate + Orthophosphate (R00317, EC 3.6.1.7). Catalysed by acylphosphatase: QUC20_04155.
- Acetyl-CoA + Formate <=> Pyruvate. Acetyl-CoA + Formate <=> CoA + Pyruvate (R00212, EC 2.3.1.54). Catalysed by formate C-acetyltransferase: pflB (QUC20_11240).
- Acetate <=> Acetyl adenylate. ATP + Acetate <=> Diphosphate + Acetyl adenylate (R00316, EC 6.2.1.1). Catalysed by acetyl-CoA synthetase: QUC20_04615, acs (QUC20_10945).
- Acetyl adenylate <=> Acetyl-CoA. Acetyl adenylate + CoA <=> AMP + Acetyl-CoA (R00236, EC 6.2.1.1). Catalysed by acetyl-CoA synthetase: QUC20_04615, acs.
- Acetyl-CoA => Acetoacetyl-CoA. 2 Acetyl-CoA <=> CoA + Acetoacetyl-CoA (R00238, EC 2.3.1.9). Catalysed by acetyl-CoA C-acetyltransferase: QUC20_07150.
- Acetyl-CoA => (S)-Malate. (S)-Malate + CoA <=> Acetyl-CoA + H2O + Glyoxylate (R00472, EC 2.3.3.9). Catalysed by malate synthase: aceB (QUC20_04020).
- Pyruvate => Oxaloacetate. ATP + Pyruvate + HCO3- <=> ADP + Orthophosphate + Oxaloacetate (R00344, EC 6.4.1.1). Catalysed by pyruvate carboxylase: QUC20_05740.
- Pyruvate => Acetate. Pyruvate + Ubiquinone + H2O <=> Acetate + Ubiquinol + CO2 (R03145, EC 1.2.5.1). Catalysed by pyruvate dehydrogenase (quinone): QUC20_04610.
- Acetyl-CoA => Malonyl-CoA. ATP + Acetyl-CoA + HCO3- <=> ADP + Orthophosphate + Malonyl-CoA (R00742, EC 6.4.1.2). Catalysed by acetyl-CoA/propionyl-CoA/long-chain acyl-CoA carboxylase, biotin carboxylase, biotin carboxyl carrier protein: QUC20_12245.
- Acetyl-CoA => alpha-Isopropylmalate. alpha-Isopropylmalate + CoA <=> Acetyl-CoA + 3-Methyl-2-oxobutanoic acid + H2O (R01213, EC 2.3.3.13). Catalysed by 2-isopropylmalate synthase: leuA (QUC20_08325).
- Phosphoenolpyruvate => Pyruvate. Nucleoside triphosphate + Pyruvate <=> NDP + Phosphoenolpyruvate (R02320, EC 2.7.1.40). Catalysed by pyruvate kinase: pyk.
- Oxaloacetate <=> Phosphoenolpyruvate. GTP + Oxaloacetate <=> GDP + Phosphoenolpyruvate + CO2 (R00431, EC 4.1.1.32). Catalysed by phosphoenolpyruvate carboxykinase (GTP): QUC20_12490.
- Oxaloacetate <=> Phosphoenolpyruvate. ITP + Oxaloacetate <=> IDP + Phosphoenolpyruvate + CO2 (R00726, EC 4.1.1.32). Catalysed by phosphoenolpyruvate carboxykinase (GTP): QUC20_12490.
- (S)-Malate <=> Fumarate. (S)-Malate <=> Fumarate + H2O (R01082, EC 4.2.1.2). Catalysed by fumarate hydratase, class II: QUC20_09150.
- (S)-Malate <=> Oxaloacetate. (S)-Malate + FAD <=> Oxaloacetate + FADH2 (R01257, EC 1.1.5.4). Catalysed by malate dehydrogenase (quinone): QUC20_11000.
- (S)-Lactate => Pyruvate. (S)-Lactate + 2 Ferricytochrome c <=> Pyruvate + 2 Ferrocytochrome c + 2 H+ (R00196, EC 1.1.2.3). Catalysed by L-lactate dehydrogenase (cytochrome): QUC20_10985.
- (S)-Lactate <=> Pyruvate. (S)-Lactate + NAD+ <=> Pyruvate + NADH + H+ (R00703, EC 1.1.1.27). Catalysed by L-lactate dehydrogenase: QUC20_14685.
- Acetaldehyde <=> Acetyl-CoA. Acetaldehyde + CoA + NAD+ <=> Acetyl-CoA + NADH + H+ (R00228, EC 1.2.1.10). Catalysed by acetaldehyde dehydrogenase / alcohol dehydrogenase: adhE (QUC20_05665).
- Acetaldehyde <=> Acetate. Acetaldehyde + NADP+ + H2O <=> Acetate + NADPH + H+ (R00711, EC 1.2.1.-). Catalysed by aldehyde dehydrogenase: QUC20_15830.
- Ethanol <=> Acetaldehyde. Ethanol + NAD+ <=> Acetaldehyde + NADH + H+ (R00754, EC 1.1.1.1). Catalysed by acetaldehyde dehydrogenase / alcohol dehydrogenase: adhE.

Modules complete in this genome:
- Phosphate acetyltransferase-acetate kinase pathway, acetyl-CoA => acetate (M00579)
- CAM (Crassulacean acid metabolism), dark (M00168)
- Pyruvate oxidation, pyruvate => acetyl-CoA (M00307)
